Protein modification > phosphorylation > protein serine/threonine phosphatase superfamily > PPP Fe-Zn-dependent phosphatase families > PP4-class phosphatase complex > catalytic component PP4c
Triticum dicoccoides, MapMan bin assignment (PLAZA 5.0)

Identifier: 18.4.25.1.3.1
Parent bin: Protein modification > phosphorylation > protein serine/threonine phosphatase superfamily > PPP Fe-Zn-dependent phosphatase families > PP4-class phosphatase complex

Genes assigned to this bin (1):
- LOC119308753 (serine/threonine-protein phosphatase PP-X isozyme 2-like)
